EMBL GEMs Cedecea neteri SSMD04: Glutamate metabolism
Organism: Cedecea neteri SSMD04
5 reactions and 6 genes.
The model file names no subsystems; reactions are grouped by the subsystem or pathway that their identifiers have in BiGG, VMH, KEGG or MetaCyc, so a group may be only a fragment of its pathway.

reaction | equation | compartment | EC | gene rule | PMID
Glutaminase | L-Glutamine + H2O → L-Glutamate + Ammonium | periplasm | 6.3.5.5 | WP_038478953.1 | -
Glutamine synthetase | ATP + L-Glutamate + Ammonium → ADP + L-Glutamine + H+ + Phosphate | cytosol | 6.3.1.2 | WP_038477231.1 or WP_038481437.1 | -
Glutaminase | L-Glutamine + H2O → L-Glutamate + Ammonium | cytosol | 6.3.5.5 | WP_038472441.1 or WP_038478953.1 or WP_038482104.1 | -
Glutamate dehydrogenase  NAD | L-Glutamate + H2O + NAD+ → 2-Oxoglutarate + H+ + NADH + Ammonium | cytosol | 1.4.1.4 | WP_038475010.1 | -
Glutamate dehydrogenase (NADP) | L-Glutamate + H2O + NADP+ ⇌ 2-Oxoglutarate + H+ + NADPH + Ammonium | cytosol | 1.4.1.4 | WP_038475010.1 | -